L-phenylalanine biosynthesis in Aestuariispira insulae

Class: Amino-acid biosynthesis. Proteins placed by automatic annotation (unreviewed entries).

Sub-pathway: phenylpyruvate from prephenate
Step 1 of 1: prephenate dehydratase (EC 4.2.1.51). Genes: DFP90_112117 (A0A3D9H6I4)
  prephenate + H(+) = 3-phenylpyruvate + CO2 + H2O [RHEA:21648]
